Organism: Spirodela polyrhiza
Source: MapMan bin assignment (MapMan store resource 545)

Genes assigned to this bin (2):
- spipo19g0020100
- spipo8g0058400

MapMan bin: Chromatin organisation > post-translational histone modification > histone acetylation > HD1-type histone deacetylase family > class-I histone deacetylase activities > SNL-HDA19 histone deacetylase complex > key scaffold component SNL
Identifier: 12.3.2.3.1.2.2
Parent bin: Chromatin organisation > post-translational histone modification > histone acetylation > HD1-type histone deacetylase family > class-I histone deacetylase activities > SNL-HDA19 histone deacetylase complex
